Aktip
Organism: Mus musculus (translated from human by orthology)
Identifier: Q64362
Protein name: AKT-interacting protein

Regulation collected from pathway and interaction resources:
Akt1 (RAC-alpha serine/threonine-protein kinase) acts on Aktip [HPRD, PhosphoPoint, SPIKE; PMID 14749367, 16189514]
Pdpk1 (3-phosphoinositide-dependent protein kinase 1) acts on Aktip [HPRD, PhosphoPoint, SPIKE; PMID 14749367, 16189514]
Binding partners, no direction known: Ass1 [HPRD, SPIKE; PMID 16169070]; Ctbp2 [HPRD, SPIKE; PMID 16189514, 16713569]; Exoc7 [HPRD, SPIKE; PMID 16169070]; Fhip1a [HINT, IntAct; PMID 32073997, 33961781]; Fhip1b [HINT, HPRD; PMID 32073997, 33961781, 18799622]; Gtf3c1 [HPRD, SPIKE; PMID 16169070]; Hook1 [HINT, HPRD, HuRI, IntAct, Lit-BM-17, SPIKE; PMID 17353931, 18799622, 32073997, 33961781, 25416956, 32296183, 26186194, 17145710]; Hook2 [HINT, HPRD, HuRI, IntAct, Lit-BM-17, SPIKE; PMID 18799622, 32073997, 33961781, 16189514, 23414517, 31515488, 26186194]; Hook3 [HINT, HPRD, IntAct, Lit-BM-17; PMID 18799622, 32073997, 33961781, 23414517, 26186194]; Immt [HPRD, SPIKE; PMID 16169070, 16713569]; Pola2 [HPRD, SPIKE; PMID 16169070]; Rpa1 [HPRD, SPIKE; PMID 16169070]; Trim32 [HINT, Lit-BM-17; PMID 33961781, 23414517, 26186194]; Twnk [HPRD, SPIKE; PMID 16169070]; Utp14a [HPRD, SPIKE; PMID 16169070]